Mismatch repair - Pieris napi (green-veined white)
KEGG pathway pnap03430
Organism: Pieris napi (green-veined white) (Eukaryotes > Animals > Insects > Lepidoptera)
The steps and any description are KEGG's general ones. This genome's genes are matched to them by orthology.
Class: Genetic Information Processing > Replication and repair

Genes
  mtSSB (125061283): single-stranded DNA-binding protein, mitochondrial [K03111]
  Pms2 (125048836): mismatch repair endonuclease PMS2 isoform X1 [K10858]
  Mlh1 (125054364): DNA mismatch repair protein Mlh1 isoform X1 [K08734]
  Msh6 (125053484): probable DNA mismatch repair protein Msh6 [K08737]
  spel1 (125063080): DNA mismatch repair protein Msh2 [K08735]
  125060523: uncharacterized protein LOC125060523 [K08739]
  Gnf1 (125050937): replication factor C subunit 1 [K10754]
  RfC4 (125056486): replication factor C subunit 2 [K10755]
  125061796: replication factor C subunit 4 [K10755]
  RfC38 (125052480): replication factor C subunit 3 [K10756]
  RfC3 (125049089): replication factor C subunit 5 [K10756]
  Pcna (125056951): proliferating cell nuclear antigen [K04802]
  tos (125048873): exonuclease 1 [K10746; EC 3.1.-.-]
  RpA-70 (125049009): replication protein A 70 kDa DNA-binding subunit [K07466]
  RPA2 (125048950): replication protein A 32 kDa subunit [K10739]
  PolD1 (125053005): DNA polymerase delta catalytic subunit [K02327; EC 2.7.7.7]
  PolD2 (125049108): DNA polymerase delta subunit 2 isoform X1 [K02328]
  DNAlig1 (125050211): DNA ligase 1 [K10747; EC 6.5.1.1, 6.5.1.6, 6.5.1.7]
